Gut microbiome atlas model msp_1083: Inositol phosphate metabolism
Organism: unclassified Alistipes (metagenomic species pangenome msp_1083)
5 reactions.
The model file names no subsystems; reactions are grouped by the subsystem or pathway that their identifiers have in BiGG, VMH, KEGG or MetaCyc, so a group may be only a fragment of its pathway.

- H2O + Inositol 4-phosphate → Phosphate + H+ + L-Inositol in the cytosol. myo-Inositol 4-phosphate phosphahydrolase (EC 3.1.3.25), no gene assigned.
- 2-Inosose → H2O + DKDI in the cytosol. 2,4,6/3,5-Pentahydroxycyclohexanone hydro-lyase (EC 4.2.1.44), no gene assigned.
- H2O + 1-Phosphatidyl-myo-inositol → Inositol 1-phosphate + 1,2-Diacyl-sn-glycerol in the cytosol. 1-Phosphatidyl-D-myo-inositol inositolphosphohydrolase (EC 3.1.4.3, 4.6.1.13), no gene assigned.
- H2O + Inositol 1-phosphate → Phosphate + H+ + L-Inositol in the cytosol. myo-Inositol 1-phosphate phosphahydrolase (EC 3.1.3.25), no gene assigned.
- ATP + 1-Phosphatidyl-myo-inositol → ADP + Phosphatidylinositol 4-phosphate in the cytosol. ATP:1-Phosphatidyl-1D-myo-inositol 4-phosphotransferase (EC 2.7.1.67), no gene assigned.